# Amino sugar and nucleotide sugar metabolism - Kocuria palustris
KEGG pathway kpl00520
Organism: Kocuria palustris (Prokaryotes > Bacteria > Actinomycetota > Kocuria)
Projected from a reference pathway through KEGG orthologs, so not all of it need apply to this organism.
Class: Metabolism > Glycan biosynthesis and metabolism

## UDP-MurNAc biosynthesis, Fru-6P => UDP-MurNAc (module M00995, complete in this genome)
1. D-Fructose 6-phosphate => D-Glucosamine 6-phosphate. L-Glutamine + D-Fructose 6-phosphate <=> L-Glutamate + D-Glucosamine 6-phosphate (R00768, EC 2.6.1.16). Catalysed by glutamine---fructose-6-phosphate transaminase (isomerizing): KPaMU14_11455.
2. D-Glucosamine 6-phosphate <=> alpha-D-Glucosamine 1-phosphate. alpha-D-Glucosamine 1-phosphate <=> D-Glucosamine 6-phosphate (R02060, EC 5.4.2.10). Catalysed by phosphoglucosamine mutase: KPaMU14_09755.
3. alpha-D-Glucosamine 1-phosphate => N-Acetyl-alpha-D-glucosamine 1-phosphate. Acetyl-CoA + alpha-D-Glucosamine 1-phosphate <=> CoA + N-Acetyl-alpha-D-glucosamine 1-phosphate (R05332, EC 2.3.1.157). Catalysed by bifunctional UDP-N-acetylglucosamine pyrophosphorylase / glucosamine-1-phosphate N-acetyltransferase: glmU (KPaMU14_09325).
4. N-Acetyl-alpha-D-glucosamine 1-phosphate => UDP-N-acetyl-alpha-D-glucosamine. UTP + N-Acetyl-alpha-D-glucosamine 1-phosphate <=> Diphosphate + UDP-N-acetyl-alpha-D-glucosamine (R00416, EC 2.7.7.23). Catalysed by bifunctional UDP-N-acetylglucosamine pyrophosphorylase / glucosamine-1-phosphate N-acetyltransferase: glmU.
5. UDP-N-acetyl-alpha-D-glucosamine => UDP-N-acetyl-3-(1-carboxyvinyl)-D-glucosamine. Phosphoenolpyruvate + UDP-N-acetyl-alpha-D-glucosamine <=> UDP-N-acetyl-3-(1-carboxyvinyl)-D-glucosamine + Orthophosphate (R00660, EC 2.5.1.7). Catalysed by UDP-N-acetylglucosamine 1-carboxyvinyltransferase: KPaMU14_04460, KPaMU14_04235.
6. UDP-N-acetyl-3-(1-carboxyvinyl)-D-glucosamine => UDP-N-acetylmuramate. UDP-N-acetylmuramate + NAD+ <=> UDP-N-acetyl-3-(1-carboxyvinyl)-D-glucosamine + NADH + H+ (R03191, EC 1.3.1.98). Catalysed by UDP-N-acetylmuramate dehydrogenase: KPaMU14_10125. Alternatively: UDP-N-acetylmuramate + NADP+ <=> UDP-N-acetyl-3-(1-carboxyvinyl)-D-glucosamine + NADPH + H+ (R03192, EC 1.3.1.98). Catalysed by UDP-N-acetylmuramate dehydrogenase: KPaMU14_10125.

## UDP-Glc biosynthesis, Glc => UDP-Glc (module M00549, complete in this genome)
1. alpha-D-Glucose => alpha-D-Glucose 6-phosphate. Polyphosphate + alpha-D-Glucose <=> Polyphosphate + alpha-D-Glucose 6-phosphate (R02189, EC 2.7.1.63). Catalysed by polyphosphate glucokinase: KPaMU14_07170.
2. alpha-D-Glucose 6-phosphate <=> D-Glucose 1-phosphate. D-Glucose 1-phosphate <=> alpha-D-Glucose 6-phosphate (R00959, EC 5.4.2.2). Catalysed by phosphoglucomutase: KPaMU14_01405.
3. D-Glucose 1-phosphate <=> UDP-glucose. UTP + D-Glucose 1-phosphate <=> Diphosphate + UDP-glucose (R00289, EC 2.7.7.9). Catalysed by UTP--glucose-1-phosphate uridylyltransferase: KPaMU14_09555.

## GDP-Man biosynthesis, Fru-6P => GDP-Man (module M01000, complete in this genome)
1. D-Fructose 6-phosphate <=> D-Mannose 6-phosphate. D-Mannose 6-phosphate <=> D-Fructose 6-phosphate (R00772, EC 5.3.1.8). Catalysed by mannose-6-phosphate isomerase: KPaMU14_11055.
2. D-Mannose 6-phosphate <=> D-Mannose 1-phosphate (R01818, EC 5.4.2.8). Catalysed by phosphomannomutase: KPaMU14_09060, manB (KPaMU14_11060).
3. D-Mannose 1-phosphate <=> GDP-mannose. GTP + D-Mannose 1-phosphate <=> Diphosphate + GDP-mannose (R00885, EC 2.7.7.13). Catalysed by mannose-1-phosphate guanylyltransferase: KPaMU14_02580.

## UDP-Galf biosynthesis, UDP-Glc => UDP-Galf (module M01004, complete in this genome)
1. UDP-glucose <=> UDP-alpha-D-galactose (R00291, EC 5.1.3.2). Catalysed by UDP-glucose 4-epimerase: KPaMU14_03450.
2. UDP-alpha-D-galactose <=> UDP-alpha-D-galactofuranose (R00505, EC 5.4.99.9). Catalysed by UDP-galactopyranose mutase: KPaMU14_03770.

## Further reactions
* UDP-glucose => UDP-glucuronate. UDP-glucose + H2O + 2 NAD+ <=> UDP-glucuronate + 2 NADH + 2 H+ (R00286, EC 1.1.1.22). Catalysed by UDPglucose 6-dehydrogenase: KPaMU14_04505.
* alpha-D-Galactose => alpha-D-Galactose 1-phosphate. ATP + alpha-D-Galactose <=> ADP + alpha-D-Galactose 1-phosphate (R01092, EC 2.7.1.6). Catalysed by galactokinase: KPaMU14_00600.
* D-Glucosamine 6-phosphate => D-Fructose 6-phosphate. D-Glucosamine 6-phosphate + H2O <=> D-Fructose 6-phosphate + Ammonia (R00765, EC 3.5.99.6). Catalysed by glucosamine-6-phosphate deaminase: KPaMU14_00380.
* UDP-N-acetyl-alpha-D-glucosamine <=> UDP-N-acetyl-D-mannosamine (R00420, EC 5.1.3.14). Catalysed by UDP-N-acetylglucosamine 2-epimerase (non-hydrolysing): KPaMU14_06685.
* N-Acetyl-D-glucosamine 6-phosphate => D-Glucosamine 6-phosphate. N-Acetyl-D-glucosamine 6-phosphate + H2O <=> D-Glucosamine 6-phosphate + Acetate (R02059, EC 3.5.1.25). Catalysed by N-acetylglucosamine-6-phosphate deacetylase: KPaMU14_00385.
* N-Acetyl-D-glucosamine => N-Acetyl-D-glucosamine 6-phosphate. Protein N(pi)-phospho-L-histidine + N-Acetyl-D-glucosamine <=> Protein histidine + N-Acetyl-D-glucosamine 6-phosphate (R05199, EC 2.7.1.193). Catalysed by sugar PTS system EIIA component: KPaMU14_00365; N-acetylglucosamine PTS system EIICBA or EIICB component: KPaMU14_00375.
* N-Acetylmuramate => N-Acetylmuramic acid 6-phosphate. N-Acetylmuramate + Protein N(pi)-phospho-L-histidine <=> N-Acetylmuramic acid 6-phosphate + Protein histidine (R08559, EC 2.7.1.192). Catalysed by sugar PTS system EIIA component: KPaMU14_00365.
* alpha-D-Glucose 6-phosphate <=> beta-D-Fructose 6-phosphate (R02740, EC 5.3.1.9). Catalysed by glucose-6-phosphate isomerase: KPaMU14_06160.
* alpha-D-Glucose 6-phosphate <=> D-Fructose 6-phosphate (R13199, EC 5.3.1.9). Catalysed by glucose-6-phosphate isomerase: KPaMU14_06160.
* D-Glucose 1-phosphate <=> ADP-glucose. ATP + D-Glucose 1-phosphate <=> Diphosphate + ADP-glucose (R00948, EC 2.7.7.27). Catalysed by glucose-1-phosphate adenylyltransferase: KPaMU14_06630, KPaMU14_11680.
* UDP-glucose => UDP-6-sulfoquinovose. UDP-glucose + Sulfite <=> UDP-6-sulfoquinovose + H2O (R05775, EC 3.13.1.1). Catalysed by UDP-sulfoquinovose synthase: KPaMU14_00905.
* UDP-L-arabinose <=> UDP-L-arabinofuranose (R09009, EC 5.4.99.9). Catalysed by UDP-galactopyranose mutase: KPaMU14_03770.
* D-Fructose => D-Fructose 6-phosphate. ATP + D-Fructose <=> ADP + D-Fructose 6-phosphate (R00760, EC 2.7.1.4). Catalysed by fructokinase: KPaMU14_01305.
* D-Glucose => alpha-D-Glucose 6-phosphate. Protein N(pi)-phospho-L-histidine + D-Glucose <=> Protein histidine + alpha-D-Glucose 6-phosphate (R02738, EC 2.7.1.199). Catalysed by sugar PTS system EIIA component: KPaMU14_00365.

## Other genes on the map
* KPaMU14_06715: UDP-N-acetyl-D-mannosaminuronic acid dehydrogenase [K02472; EC 1.1.1.336]

## Modules complete in this genome
* UDP-Glc biosynthesis, Glc => UDP-Glc (M00549)
* UDP-GlcNAc biosynthesis, prokaryotes, Fru-6P => UDP-GlcNAc (M00909)
* UDP-MurNAc biosynthesis, Fru-6P => UDP-MurNAc (M00995)
* UDP-Galf biosynthesis, UDP-Glc => UDP-Galf (M01004)
* GDP-Man biosynthesis, Fru-6P => GDP-Man (M01000)
